Organism: Rattus norvegicus (translated from human by orthology)
Evidence: text mining, prediction, high-throughput screens or automatic expansion of pathway diagrams; not curated as such by hand

Text-mined or predicted regulation:
1. Transcription factors without a cited paper, each regulates transcription of [this gene product]: A0A8I5ZMQ8, Ets1, Foxa1, Foxp1, Gata3, Hnf4a, Tal1, Tfap2c [PAZAR, DoRothEA confidence D]; Etv1 [ReMap, DoRothEA confidence D]; Sin3a [ENCODE-proximal]

Target: Cog7
Identifier: Q3T1G7
Protein name: Conserved oligomeric Golgi complex subunit 7